Organism: Aegilops tauschii
Source: MapMan bin assignment (PLAZA 5.0)

Genes assigned to this bin (2):
- AET6Gv20207800
- AET7Gv21159800

MapMan bin: Vesicle trafficking > post-Golgi trafficking > vesicle tethering > HOPS/CORVET tethering complexes > CORVET-specific component VPS8
Identifier: 22.3.4.9.8
Parent bin: Vesicle trafficking > post-Golgi trafficking > vesicle tethering > HOPS/CORVET tethering complexes
